Oxidative phosphorylation in Meridianimarinicoccus aquatilis

Class: Energy metabolism. Proteins placed by automatic annotation (unreviewed entries).

Member: cytochrome-c oxidase (EC 7.1.1.9). Genes: ccoN (E2L05_15250, A0A4R6APY7), ctaD (E2L05_01065, A0A4R6B5P6)
  4 Fe(II)-[cytochrome c] + O2 + 8 H(+)(in) = 4 Fe(III)-[cytochrome c] + 2 H2O + 4 H(+)(out) [RHEA:11436]
Other members. Genes: ccoP (E2L05_15265, A0A4R6APR1)
